A KEGG organism pathway
Organism: Streptomyces nodosus (Prokaryotes > Bacteria > Actinomycetota > Streptomyces)
Projected from a reference pathway through KEGG orthologs, so not all of it need apply to this organism.
Only part of this genome's gene assignments is listed here.

Interactions and regulation (reference wiring, genes placed by orthology):
- Key: -> activation, -| inhibition, => induced expression, =| repressed expression, --- binding, -+- dissociation, ..> indirect effect, -/- lost interaction, ... state change.
- Orthophosphate is linked to CP978_15980 [senX3] (relation type not given)
- Potassium cation -> CP978_25350 [kdpD]

Genes:
- CP978_13615: NAD-dependent malic enzyme [K00027; EC 1.1.1.38]
- CP978_22675: NADP-dependent malic enzyme [K00027; EC 1.1.1.38]
- CP978_28220: NAD-dependent malic enzyme [K00027; EC 1.1.1.38]
- CP978_01730: nitrate reductase subunit alpha [K00370; EC 1.7.5.1, 1.7.99.-]
- CP978_33905: nitrate reductase subunit alpha [K00370; EC 1.7.5.1, 1.7.99.-]
- narH (CP978_01735): nitrate reductase subunit beta [K00371; EC 1.7.5.1, 1.7.99.-]
- narH (CP978_33910): nitrate reductase subunit beta [K00371; EC 1.7.5.1, 1.7.99.-]
- narI (CP978_01745): respiratory nitrate reductase subunit gamma [K00374; EC 1.7.5.1, 1.7.99.-]
- narI (CP978_33920): respiratory nitrate reductase subunit gamma [K00374; EC 1.7.5.1, 1.7.99.-]
- CP978_17165: cytochrome bd ubiquinol oxidase subunit I [K00425; EC 7.1.1.7]
- CP978_28065: cytochrome bd ubiquinol oxidase subunit I [K00425; EC 7.1.1.7]
- cydB (CP978_17160): cytochrome d ubiquinol oxidase subunit II [K00426; EC 7.1.1.7]
- CP978_28070: cytochrome bd ubiquinol oxidase subunit II [K00426; EC 7.1.1.7]
- CP978_14320: acetyl-CoA C-acetyltransferase [K00626; EC 2.3.1.9]
- CP978_23195: acetyl-CoA C-acetyltransferase [K00626; EC 2.3.1.9]
- CP978_28830: acetyl-CoA C-acetyltransferase [K00626; EC 2.3.1.9]
- CP978_24100: [protein-PII] uridylyltransferase [K00990; EC 2.7.7.59]
- CP978_12150: alkaline phosphatase [K01077; EC 3.1.3.1]
- CP978_05615: glycosyl hydrolase family 5 [K01179; EC 3.2.1.4]
- CP978_10920: glycoside hydrolase [K01179; EC 3.2.1.4]
- CP978_13165: endoglucanase [K01179; EC 3.2.1.4]
- CP978_15410: endoglucanase [K01179; EC 3.2.1.4]
- CP978_27420: cellulose-binding protein [K01179; EC 3.2.1.4]
- CP978_32140: cellobiohydrolase [K01179; EC 3.2.1.4]
- CP978_31845: glutaminase [K01425; EC 3.5.1.2]
- kdpA (CP978_05225): potassium-transporting ATPase potassium-binding subunit [K01546]
- kdpB (CP978_05220): potassium-transporting ATPase ATP-binding subunit [K01547; EC 7.2.2.6]
- CP978_07600: glutamine synthetase [K01915; EC 6.3.1.2]
- glnA (CP978_10600): type I glutamate--ammonia ligase [K01915; EC 6.3.1.2]
- glnA (CP978_10720): type I glutamate--ammonia ligase [K01915; EC 6.3.1.2]
- CP978_30310: glutamine synthetase [K01915; EC 6.3.1.2]
- CP978_31740: glutamine synthetase [K01915; EC 6.3.1.2]
- pstS (CP978_16325): phosphate ABC transporter substrate-binding protein PstS [K02040]
- CP978_18400: phosphate ABC transporter substrate-binding protein [K02040]
- pstS (CP978_20905): phosphate ABC transporter substrate-binding protein PstS [K02040]
- pstS (CP978_21125): phosphate ABC transporter substrate-binding protein PstS [K02040]
- CP978_09305: heme a synthase [K02259; EC 1.17.99.9]
- cpaB (CP978_21505): pilus assembly protein CpaB [K02279]
- dnaA (CP978_17425): chromosomal replication initiator protein [K02313]
- whiG (CP978_24195): RNA polymerase sigma factor FliA [K02405]
- CP978_04775: hydrogenase [K06281; EC 1.12.99.6]
- CP978_04770: hydrogenase expression protein HypE [K06282; EC 1.12.99.6]
- CP978_25350: sensor histidine kinase KdpD [K07646; EC 2.7.13.3]
- CP978_15980: two-component sensor histidine kinase [K07768; EC 2.7.13.3]
- CP978_10465: PDZ domain-containing protein [K08372; EC 3.4.21.-]
- CP978_16255: serine protease [K08372; EC 3.4.21.-]
- CP978_17015: PDZ domain-containing protein [K08372; EC 3.4.21.-]
- CP978_22085: PDZ domain-containing protein [K08372; EC 3.4.21.-]
- CP978_33975: dipeptidase [K08641; EC 3.4.13.22]
- CP978_02500: ABC transporter permease [K09813]
- CP978_02495: ABC transporter ATP-binding protein [K09814; EC 7.6.2.-]
- CP978_19960: Crp/Fnr family transcriptional regulator [K10914]
- CP978_23320: C4-dicarboxylate transporter DctA [K11103]
- CP978_27425: cellulose 1,4-beta-cellobiosidase [K19668; EC 3.2.1.91]
- CP978_26360: lanthionine synthetase [K20484; EC 3.13.2.4]
- CP978_17225: low molecular weight phosphotyrosine protein phosphatase [K25307; EC 3.1.3.48]
- CP978_23045: protein-tyrosine-phosphatase [K25307; EC 3.1.3.48]

Name of this pathway: Two-component system - Streptomyces nodosus
KEGG pathway snq02020
Class: Environmental Information Processing > Signal transduction
